Murein Recycling in Mycobacterium minnesotense DSM 45633
Subsystem of EMBL GEMs Mycobacterium minnesotense DSM 45633, a genome-scale metabolic model of Mycobacterium minnesotense DSM 45633. It holds 4 reactions and 5 genes.
The model file names no subsystems; reactions are grouped by the subsystem or pathway that their identifiers have in BiGG, VMH, KEGG or MetaCyc, so a group may be only a fragment of its pathway.

1. D-alanine-D-alanine dipeptidase (ALAALAD), EC 3.4.13.22
   D-Alanyl-D-alanine + H2O → 2 D-Alanine  (cytosol)
   Genes: WP_083023072.1 or WP_083023639.1

2. Murein L,D-endopeptidase (murein3px3p) (periplasm) (MLDEP1pp)
   H2O + Two disacharide linked murein units, tripeptide crosslinked tripeptide (A2pm->A2pm) (middle of chain) → Two linked disacharide tripeptide murein units (uncrosslinked, middle of chain)  (periplasm)
   Genes: WP_083025892.1 or WP_083026774.1 or WP_083027908.1

3. Murein lytic transglycosylase (murein3p3p) (periplasm) (MLTGY3pp)
   Two linked disacharide tripeptide murein units (uncrosslinked, middle of chain) → 2 N-Acetyl-D-glucosamine(anhydrous)N-Acetylmuramyl-tripeptide  (periplasm)

4. N-Acetyl-D-glucosamine(anhydrous)N-Acetylmuramyl-tripeptide amidase (periplasm) (AGM3PApp)
   N-Acetyl-D-glucosamine(anhydrous)N-Acetylmuramyl-tripeptide + H2O → L-alanine-D-glutamate-meso-2,6-diaminoheptanedioate + N-Acetyl-D-glucosamine(anhydrous)N-Acetylmuramic acid  (periplasm)